MapMan bin: External stimuli response > virus > virus infection > resistance factor (BTR1)
Species: Chenopodium quinoa
Database: MapMan bin assignment (MapMan store resource 546)
Identifier: 26.11.3.2
Parent bin: External stimuli response > virus > virus infection

Genes assigned to this bin (2):
- aur62041269-ra
- aur62041795-ra
